Pyruvate metabolism in Clostridium ultunense DSM 10521
Subsystem of EMBL GEMs Clostridium ultunense DSM 10521, a genome-scale metabolic model of Clostridium ultunense DSM 10521. It holds 8 reactions and 9 genes.
The model file names no subsystems; reactions are grouped by the subsystem or pathway that their identifiers have in BiGG, VMH, KEGG or MetaCyc, so a group may be only a fragment of its pathway.

1. Acetate kinase (ACKr), EC 2.7.2.15
   Acetate + ATP <-> Acetyl phosphate + ADP  (cytosol)
   Genes: CUL_RS0107835

2. Phosphotransacetylase (PTAr), EC 2.3.1.8
   Acetyl-CoA + Phosphate <-> Acetyl phosphate + Coenzyme A  (cytosol)
   Genes: CUL_RS0100445

3. Oxaloacetate decarboxylase (OAADC), EC 4.1.1.3
   H+ + Oxaloacetate -> CO2 + Pyruvate  (cytosol)
   Genes: CUL_RS0108525 or (CUL_RS0108525 and CUL_RS17665)

4. Succinyl-CoA:acetate CoA transferase (SUCOAACTr), EC 2.8.3.18
   Acetate + Succinyl-CoA <-> Acetyl-CoA + Succinate  (cytosol)
   Genes: CUL_RS0116245

5. Acetaldehyde dehydrogenase (acetylating) (ACALD), EC 1.2.1.10
   Acetaldehyde + Coenzyme A + Nicotinamide adenine dinucleotide <-> Acetyl-CoA + H+ + Nicotinamide adenine dinucleotide - reduced  (cytosol)
   Genes: CUL_RS0101760 or CUL_RS0103895

6. Acetaldehyde dehydrogenase (ADHEr)
   Acetyl-CoA + 2 H+ + 2 Nicotinamide adenine dinucleotide - reduced -> Coenzyme A + Ethanol + 2 Nicotinamide adenine dinucleotide  (cytosol)
   Genes: CUL_RS0101760

7. Alcohol dehydrogenase (ethanol) (ALCD2x), EC 1.1.1.71
   Ethanol + Nicotinamide adenine dinucleotide <-> Acetaldehyde + H+ + Nicotinamide adenine dinucleotide - reduced  (cytosol)
   Genes: CUL_RS0101760 or CUL_RS0103895 or CUL_RS0105035 or CUL_RS18015

8. Alcohol dehydrogenase  reverse rxn  acetaldehyde   ethanol (ALCD2ir), EC 1.1.1.71
   Acetaldehyde + H+ + Nicotinamide adenine dinucleotide - reduced -> Ethanol + Nicotinamide adenine dinucleotide  (cytosol)
   Genes: CUL_RS0105035